CTP biosynthesis via de novo pathway in Alishewanella agri BL06

Class: Pyrimidine metabolism. Proteins placed by automatic annotation (unreviewed entries).

Sub-pathway: UDP from UMP (UMPK route)
Step 1 of 1: UMP kinase (EC 2.7.4.22). Genes: pyrH (AGRI_06860, I9P2R0)
  UMP + ATP = UDP + ADP [RHEA:24400]

Sub-pathway: CTP from UDP
Step 2 of 2: CTP synthase (glutamine hydrolyzing) (EC 6.3.4.2). Genes: pyrG (AGRI_07435, I9P2Z4)
  UTP + L-glutamine + ATP + H2O = CTP + L-glutamate + ADP + phosphate + 2 H(+) [RHEA:26426]
  UTP + NH4(+) + ATP = CTP + ADP + phosphate + 2 H(+) [RHEA:16597]
  L-glutamine + H2O = L-glutamate + NH4(+) [RHEA:15889]
